Folate biosynthesis in Mitsuaria 7

Genome GCF_001653795.1 (Betaproteobacteria); 7 of 9 orthologous groups present.

- FolE, GTP cyclohydrolase I (COG0302; EC 3.5.4.16): ABE85_RS24815 (WP_067281169.1, 239 aa)
  GTP + H2O = 7,8-dihydroneopterin 3'-triphosphate + formate + H(+)
- NIF3, GTP cyclohydrolase II (COG0327; EC 3.5.4.16): ABE85_RS15995 (WP_067276614.1, 250 aa)
  GTP + H2O = 7,8-dihydroneopterin 3'-triphosphate + formate + H(+)
- FolB, Dihydroneopterin aldolase (COG1539; EC 4.1.2.25): ABE85_RS28485 (WP_067283054.1, 122 aa)
  7,8-dihydroneopterin = 6-hydroxymethyl-7,8-dihydropterin + glycolaldehyde
- FolK, 7,8-dihydro-6-hydroxymethylpterin-pyrophosphokinase (COG0801; EC 2.7.6.3): ABE85_RS02865 (WP_067269878.1, 164 aa)
  6-hydroxymethyl-7,8-dihydropterin + ATP = (7,8-dihydropterin-6-yl)methyl diphosphate + AMP + H(+)
- FolP, Dihydropteroate synthase (COG0294; EC 2.5.1.15): ABE85_RS04365 (WP_067270325.1, 282 aa)
  (7,8-dihydropterin-6-yl)methyl diphosphate + 4-aminobenzoate = 7,8-dihydropteroate + diphosphate
- FolC, Folylpolyglutamate synthase/Dihydrofolate synthase (COG0285; EC 6.3.2.12;EC 6.3.2.17): ABE85_RS05615 (WP_082938351.1, 465 aa)
  7,8-dihydropteroate + L-glutamate + ATP = 7,8-dihydrofolate + ADP + phosphate + H(+); (6S)-5,6,7,8-tetrahydrofolyl-(gamma-L-Glu)(n) + L-glutamate + ATP = (6S)-5,6,7,8-tetrahydrofolyl-(gamma-L-Glu)(n+1) + ADP + phosphate + H(+)
- FolA, Dihydrofolate reductase (COG0262; EC 1.5.1.3): ABE85_RS06200 (WP_067271308.1, 168 aa)
  (6S)-5,6,7,8-tetrahydrofolate + NADP(+) = 7,8-dihydrofolate + NADPH + H(+)
Not found in this genome: FolE2 (COG1469), PhoA (COG1785)
